Pathway: Dioxin degradation - Paracoccus aminophilus
KEGG pathway pami00621
Organism: Paracoccus aminophilus (Prokaryotes > Bacteria > Alphaproteobacteria > Paracoccus)
The steps and any description are KEGG's general ones. This genome's genes are matched to them by orthology.
Class: Metabolism > Xenobiotics biodegradation and metabolism

Dioxins and dioxin-like compounds, including PCDDs, PCDFs and PCBs, are persistent organic pollutants (POPs) that are resistant to environmental degradation. However, POPs can be degraded by certain microorganisms with acquisition of a novel set of enzymes, such as biphenyl degradation by Paraburkholderia xenovorans LB400 involving four novel enzymes encoded in operon-like structures. DDT, another POP, and carbazol are also known to be degraded in similar pathways.

Reactions:
- 2-Hydroxy-2,4-pentadienoate => 4-Hydroxy-2-oxopentanoate. 2-Hydroxy-2,4-pentadienoate + H2O <=> 4-Hydroxy-2-oxopentanoate (R02601, EC 4.2.1.80). Catalysed by 2-keto-4-pentenoate hydratase: JCM7686_pAMI4p288.
- 2-Hydroxymuconate <=> gamma-Oxalocrotonate (R03966, EC 5.3.2.6). Catalysed by 4-oxalocrotonate tautomerase: JCM7686_pAMI4p270.
